Organism: Brachyspira pilosicoli B2904
Category: Metabolite Pathway / Metabolic
Propagated by homology from SMP0000934

Description:
Glycerol metabolism starts with glycerol is introduced into the cytoplasm through a glycerol channel GlpF Glycerol is then phosphorylated through an ATP mediated glycerol kinase resulting in a Glycerol 3-phosphate. This compound can also be obtained through glycerophosphoglycerol reacting with water through a glycerophosphoryl diester phosphodiesterase producing a benzyl alcohol, a hydrogen ion and a glycerol 3-phosphate or the campound can be introduced into the cytoplasm through a glycerol-3-phosphate:phosphate antiporter. Glycerol 3-phosphate is then metabolized into a dihydroxyacetone phosphate in both aerobic or anaerobic conditions. In anaerobic conditions the metabolism is done through the reaction of glycerol 3-phosphate with a menaquinone mediated by a glycerol-3-phosphate dehydrogenase protein complex. In aerobic conditions, the metabolism is done through the reaction of glycerol 3-phosphate with ubiquinone mediated by a glycerol-3-phosphate dehydrogenase [NAD(P]+]. Dihydroxyacetone phosphate is then introduced into the fructose metabolism by turning a dihydroxyacetone into an isomer through a triosephosphate isomerase resulting in a D-glyceraldehyde 3-phosphate which in turn reacts with a phosphate through a NAD dependent Glyceraldehyde 3-phosphate dehydrogenase resulting in a glyceric acid 1,3-biphosphate. This compound is desphosphorylated by a phosphoglycerate kinase resulting in a 3-phosphoglyceric acid.This compound in turn can either react with a 2,3-bisphosphoglycerate-independent phosphoglycerate mutase or a 2,3-bisphosphoglycerate-independent phosphoglycerate mutase resulting in a 2-phospho-D-glyceric acid. This compound interacts with an enolase resulting in a phosphoenolpyruvic acid and water. Phosphoenolpyruvic acid can react either through a AMP driven phosphoenoylpyruvate synthase or a ADP driven pyruvate kinase protein complex resulting in a pyruvic acid. Pyruvic acid reacts with CoA through a NAD driven pyruvate dehydrogenase complex resulting in a carbon dioxide and a Acetyl-CoA which gets incorporated into the TCA cycle pathway.

Reactions among these elements:
1. 2-Phospho-D-glyceric acid => Phosphoenolpyruvic acid + Water; catalysed by enolase
2. Phosphoenolpyruvic acid + Adenosine diphosphate + Hydrogen Ion => Adenosine triphosphate + Pyruvic acid; catalysed by pyruvate kinase, Pyruvate kinase
3. Dihydroxyacetone phosphate <=> D-Glyceraldehyde 3-phosphate; catalysed by Triosephosphate isomerase, triosephosphate isomerase
4. D-Glyceraldehyde 3-phosphate + NAD => Glyceric acid 1,3-biphosphate + Phosphate + NADH; catalysed by Glyceraldehyde-3-phosphate dehydrogenase
5. Glyceric acid 1,3-biphosphate + Adenosine diphosphate => Adenosine triphosphate + 3-Phosphoglyceric acid; catalysed by phosphoglycerate kinase
6. β-D-Glucose 6-phosphate <=> Fructose 6-phosphate; catalysed by Glucose-6-phosphate isomerase
7. Fructose 6-phosphate + Adenosine triphosphate => Fructose 1,6-bisphosphate + Hydrogen Ion + Adenosine diphosphate; catalysed by ATP-dependent 6-phosphofructokinase

Compounds and other labels in the diagram:
2-Phospho-D-glyceric acid; 3-Phosphoglyceric acid; Acetyl-CoA; Benzyl alcohol; Calcium; Carbohydrate; D-Glyceraldehyde 3-phosphate; Dihydroxyacetone phosphate; Fructose 1,6-bisphosphate; Fructose 6-phosphate; Glucose; Glyceric acid 1,3-biphosphate; Glycerol; Glycerol 3-phosphate; Glycerophosphoglycerol; Magnesium; Menaquinol 8; menaquinone-8; NAD; NADH; Phosphoenolpyruvic acid; Protein; Pyruvate; Pyruvic acid; Ubiquinol-1; Ubiquinone-1; β-D-Glucose 6-phosphate

Pathway: Glycerol Metabolism IV (Glycerophosphoglycerol) (SMP0528926)